UMP biosynthesis via de novo pathway in Adineta ricciae

Class: Pyrimidine metabolism. Proteins placed by automatic annotation (unreviewed entries).

Sub-pathway: (S)-dihydroorotate from bicarbonate
Step 2 of 3: aspartate carbamoyltransferase (EC 2.1.3.2); carbamoyl-phosphate synthase (glutamine-hydrolyzing) (EC 6.3.5.5); carbamoyl-phosphate synthase (ammonia) (EC 6.3.4.16). Genes: XAT740_LOCUS43790 (A0A815XVG0), XAT740_LOCUS43993 (A0A815Y218)
  carbamoyl phosphate + L-aspartate = N-carbamoyl-L-aspartate + phosphate + H(+) [RHEA:20013]
  hydrogencarbonate + L-glutamine + 2 ATP + H2O = carbamoyl phosphate + L-glutamate + 2 ADP + phosphate + 2 H(+) [RHEA:18633]
  hydrogencarbonate + NH4(+) + 2 ATP = carbamoyl phosphate + 2 ADP + phosphate + 2 H(+) [RHEA:18029]

Sub-pathway: orotate from (S)-dihydroorotate (quinone route)
Step 1 of 1: dihydroorotate dehydrogenase (quinone) (EC 1.3.5.2). Genes: XAT740_LOCUS9970 (A0A814CEB5), XAT740_LOCUS10025 (A0A814CF08)
  (S)-dihydroorotate + a quinone = orotate + a quinol [RHEA:30187]

Not placed at a step:
Other members. Genes: XAT740_LOCUS10027 (A0A814CBL1), XAT740_LOCUS9968 (A0A814CC39), XAT740_LOCUS47192 (A0A816AGT1)
